Organism: Pseudomonas saudiphocaensis. Proteins placed by automatic annotation (unreviewed entries).

Sub-pathway: FMN from riboflavin (ATP route)
Step 1 of 1: riboflavin kinase (EC 2.7.1.26); FAD synthase (EC 2.7.7.2). Genes: ribF (BN1079_03086, A0A078LZH1)
  riboflavin + ATP = FMN + ADP + H(+) [RHEA:14357]
  FMN + ATP + H(+) = FAD + diphosphate [RHEA:17237]

Pathway: FMN biosynthesis (cofactor biosynthesis) in Pseudomonas saudiphocaensis.
